Organism: Roseospira navarrensis. Proteins placed by automatic annotation (unreviewed entries).

Sub-pathway: UMP from uracil
Step 1 of 1: uracil phosphoribosyltransferase (EC 2.4.2.9). Genes: upp (GHC57_02380, A0A7X1ZDG0)
  UMP + diphosphate = 5-phospho-alpha-D-ribose 1-diphosphate + uracil [RHEA:13017]

Pathway: UMP biosynthesis via salvage pathway (pyrimidine metabolism) in Roseospira navarrensis.
